EMBL GEMs Leifsonia xyli SE134, a genome-scale metabolic model of Leifsonia xyli SE134: subsystems with one or two reactions
The model file names no subsystems; reactions are grouped by the subsystem or pathway that their identifiers have in BiGG, VMH, KEGG or MetaCyc, so a group may be only a fragment of its pathway.

Benzoate degradation
1. 3-oxoadipyl-CoA thiolase (3OXCOAT), EC 2.3.1.174
   CoA + 3-Oxoadipyl-CoA -> Acetyl-CoA + Succinyl-CoA  (cytosol)
   Genes: WP_064109633.1 or WP_064112062.1

Aminosugars metabolism
1. Phosphoacetylglucosamine mutase (ACGAMPM), EC 5.4.2.3
   N-Acetyl-D-glucosamine 6-phosphate <-> N-Acetyl-D-glucosamine 1-phosphate  (cytosol)

Carbohydrate Metabolism
1. Acetolactate decarboxylase (ACLDC), EC 4.1.1.5
   (S)-2-Acetolactate + H+ -> CO2 + R Acetoin  (cytosol)

Fatty Acid Degradation
1. Acyl-CoA dehydrogenase (butanoyl-CoA) (ACOAD1), EC 1.3.99.2
   Crotonoyl-CoA + H+ + NADH -> Butanoyl-CoA + NAD+  (cytosol)
   Genes: WP_064111745.1
2. Fatty acid  CoA ligase  tetradecanoate (FACOAL140)
   ATP + CoA + Tetradecanoate (n-C14:0) -> AMP + Diphosphate + Tetradecanoyl-CoA (n-C14:0CoA)  (cytosol)
   Genes: WP_064108789.1 or WP_064109549.1

Lipids
1. Acyl CoA dehydrogenase  2 methylbutnoyl CoA (ACOAD20), EC 1.3.99.2
   O2 + 2 2-Methylbutanoyl-CoA -> 2 H2O + 2 Trans-2-Methylbut-2-enoyl-CoA  (cytosol)
   Genes: WP_064111745.1

Pyruvate Met
1. Acylphosphatase (2) (ACYP_2), EC 3.6.1.7
   Acetyl phosphate + H2O -> Acetate + H+ + Phosphate  (cytosol)
   Genes: WP_064109542.1

Nucleotides
1. Adenylate kinase (d form) (ADKd)
   DAMP + DATP <-> 2 DADP  (cytosol)
   Genes: WP_064109767.1

IMP Biosynthesis
1. Phosphoribosylaminoimidazole carboxylase (AIRCr), EC 4.1.1.21
   5-amino-1-(5-phospho-D-ribosyl)imidazole + CO2 <-> 5-amino-1-(5-phospho-D-ribosyl)imidazole-4-carboxylate + H+  (cytosol)
   Genes: (WP_064111139.1 and WP_064111140.1) or (WP_064111139.1 and WP_064111177.1)

Stickland Reaction
1. D-alanine transaminase (ALATA_D), EC 2.6.1.21
   2-Oxoglutarate + D-Alanine <-> D-Glutamate + Pyruvate  (cytosol)

Redox Metabolism
1. Aldehyde dehydrogenase  formaldehyde  NAD (ALDD1), EC 1.2.1.46
   Formaldehyde + H2O + NAD+ -> Formate + 2 H+ + NADH  (cytosol)
   Genes: WP_064109865.1 or WP_064111497.1

Tryptophan metabolism
1. Aldehyde dehydrogenase (indole-3-acetaldehyde, NAD) (ALDD20x), EC 1.2.1.3
   H2O + NAD+ + Indole 3 acetaldehyde -> 2 H+ + NADH + Indole 3 acetate  (cytosol)
   Genes: WP_064111552.1
2. Tryptophan transaminase (TRPTA), EC 2.6.1.27
   2-Oxoglutarate + L-Tryptophan <-> L-Glutamate + Indolepyruvate  (cytosol)
   Genes: WP_064110453.1 or WP_064111193.1 or WP_064111871.1 or WP_064112183.1

Purine metabolism
1. Allantoin transport in via proton symport (ALLTNt2r)
   Allantoin [extracellular space] + H+ [extracellular space] <-> Allantoin [cytosol] + H+ [cytosol]
   Genes: WP_064109705.1
2. Nucleoside diphosphate kinase  ATPIDP (NDPK9), EC 2.7.4.6
   ATP + IDP -> ADP + ITP  (cytosol)
   Genes: WP_064108849.1

Ubiquinone Biosynthesis
1. S-adenosylmethione:2-demthylmenaquinone methyltransferase (menaquinone 8) (AMMQT8)
   2-Demethylmenaquinone 8 + S-Adenosyl-L-methionine + H+ -> S-Adenosyl-L-homocysteine + Menaquinol 8  (cytosol)
   Genes: WP_082889018.1

Starch metabolism
1. Amylose hydrolysis by alpha-1,4-amylase (AMYLe)
   199 H2O + Amylose (n=300 repeat units, alpha-1,4-glc) -> 100 D-Glucose + 100 Maltose  (extracellular space)
   Genes: WP_064111647.1

Urea cycle/amino group metabolism
1. Arginase (ARGN), EC 3.5.3.1
   L-Arginine + H2O -> Ornithine + Urea  (cytosol)
   Genes: WP_082889091.1

Starch and sucrose metabolism
1. Beta-glucosidase (BGLA), EC 3.2.1.74
   H2O + Cellobiose -> 2 D-Glucose  (cytosol)
   Genes: WP_064111025.1
2. Alpha glucosidase (MALT), EC 3.2.1.20
   H2O + Maltose -> 2 D-Glucose  (cytosol)
   Genes: WP_064110711.1

Aromatic Compounds Degradation, Toluene Pathway
1. Catechol 2 3 dioxygenase (CAT23DOX), EC 1.13.11.2
   O2 + Catechol -> 2-Hydroxymuconate semialdehyde  (cytosol)
   Genes: WP_064110842.1
2. 2 hydroxymuconic semi aldehyde (HMSH), EC 3.7.1.9
   H2O + 2-Hydroxymuconate semialdehyde -> Formate + 2 H+ + 2-Oxopent-4-enoate  (cytosol)
   Genes: WP_064111323.1

Folate biosynthesis
1. Dihydroneopterin aldolase (DHNPA_1)
   Dihydroneopterin -> Glycolaldehyde + 2 Amino 4 hydroxy 6 hydroxymethyl 7 8 dihydropteridine  (cytosol)
   Genes: WP_064109915.1

UTP/CTP de novo Synthesis
1. DHORD3, EC 1.3.3.1
   (S)-Dihydroorotate + Menaquinone 6 <-> Orotate + Menaquinol 6  (cytosol)
   Genes: WP_064109301.1

Respiratory chain
1. FADOX
   FADH2 + Menaquinone 6 -> FAD + Menaquinol 6  (cytosol)

Fatty acid synthesis
1. Fatty acid biosynthesis (n-C20:0) (FASC200ACP)
   3 H+ + Malonyl-[acyl-carrier protein] + 2 NADPH + Octadecanoyl-ACP (n-C18:0ACP) -> Acyl carrier protein + CO2 + H2O + 2 NADP+ + Eicosanoyl-ACP (n-C20:0)  (cytosol)

Fructose and mannose metabolism
1. D Fructose 1 phosphate D glyceraldehyde 3 phosphate lyase (FBA2), EC 4.1.2.13
   D-Fructose 1-phosphate <-> Dihydroxyacetone phosphate + D-Glyceraldehyde  (cytosol)
   Genes: WP_064109701.1
2. L-rhamnose transport via proton symport (RMNt)
   H+ [extracellular space] + L-Rhamnose [extracellular space] -> H+ [cytosol] + L-Rhamnose [cytosol]

Glycine, serine and threonine metabolism
1. Glycine-cleavage complex (GCCa), EC 1.4.4.2
   Glycine + H+ + Lipoylprotein -> CO2 + S Aminomethyldihydrolipoylprotein  (cytosol)
   Genes: WP_064109422.1

One carbon pool by folate
1. Glycine cleavage complex (GCCb), EC 2.1.2.10
   5,6,7,8-Tetrahydrofolate + S Aminomethyldihydrolipoylprotein -> 5,10-Methylenetetrahydrofolate + Ammonium + Dihydrolipolprotein  (cytosol)
   Genes: WP_064109424.1

Glucan Metabolism
1. Glucan hydrolysis by beta-1,4- and beta-1,3 glucosidase (GLS)
   3 H2O + Beta-1,3/1,4-glucan (Barley, n=4, Glc beta1->3,4 Glc) -> 4 D-Glucose  (cytosol)
   Genes: WP_064111025.1
2. Glucan hydrolysis by beta-1,4- and beta-1,3 glucosidase (GLS2)
   5 H2O + Beta-1,3/1,4-glucan (Barley, n=6, Glc beta1->3,4 Glc) -> 6 D-Glucose  (cytosol)
   Genes: WP_064111025.1

Putative Transporters
1. 4-aminobutyrate/glutamate antiport (GLUABUTt7)
   4-Aminobutanoate [cytosol] + L-Glutamate [extracellular space] <-> L-Glutamate [cytosol] + 4-Aminobutanoate [extracellular space]
   Genes: WP_064110290.1

Glyoxylate and dicarboxylate metabolism
1. Glycolate oxidase (GLYCTO1), EC 1.1.3.15
   Glycolate + O2 -> Glyoxylate + Hydrogen peroxide  (cytosol)
   Genes: WP_064111563.1
2. Glyoxylate oxidase (GLXO1)
   Glyoxylate + H2O + NAD+ -> 2 H+ + NADH + Oxalate  (cytosol)
   Genes: WP_064111497.1

Glyoxylate Metabolism
1. Glycerate kinase (GLYCK), EC 2.7.1.31
   ATP + (R)-Glycerate -> 3-Phospho-D-glycerate + ADP + H+  (cytosol)
   Genes: WP_064112002.1

Nitrogen metabolism
1. GLYCL 2 (GLYCL_2), EC 2.1.2.10
   CO2 + 5,10-Methylenetetrahydrofolate + NADH + Ammonium -> Glycine + NAD+ + 5,6,7,8-Tetrahydrofolate  (cytosol)
   Genes: WP_064109424.1
2. Carboxylic acid dissociation (H2CO3D)
   CO2 + H2O <-> Carbonic acid  (cytosol)
   Genes: WP_064109469.1

Glycogen Metabolism
1. Glycogen hydrolysis by samylases (GLYCOe)
   1124 H2O + Glycogen (n=1500 repeat units) (glc alpha 1,4/6 glc) -> 750 D-Glucose + 375 Maltose  (extracellular space)
   Genes: WP_064111647.1

Calvin cycle/Pentose phosphate pathway
1. Glyoxalase I; Ni-dependent (GLYOX_1), EC 4.4.1.5
   (R)-S-Lactoylglutathione <-> Reduced glutathione + Methylglyoxal  (cytosol)

Glutathione metabolism
1. Glutathione peridoxase (GTHPi), EC 1.11.1.9
   2 Reduced glutathione + Hydrogen peroxide -> Oxidized glutathione + 2 H2O  (cytosol)
   Genes: WP_064109534.1

Tyrosine metabolism
1. 2-hydroxyhepta-2,4-diene-1,7-dioate isomerase (HHDDI)
   2-Hydroxyhepta-2-4-dienedioate <-> 2-Oxohept-3-ene-1,7-dioate  (cytosol)
   Genes: WP_064108662.1
2. 2-oxo-hept-3-ene-1,7-dioate hydratase (OHEDH), EC 4.2.1.-
   H2O + 2-Oxohept-3-ene-1,7-dioate -> 2,4-Dihydroxyhept-2-enedioate  (cytosol)
   Genes: WP_064108675.1 or WP_064109431.1

Laminarine Metabolism
1. Laminaribiase (LMN2)
   H2O + Laminaribiose -> 2 D-Glucose  (cytosol)
   Genes: WP_064111025.1

Vitamins and Cofactor Biosynthesis
1. 2C-methyl-D-erythritol 2,4 cyclodiphosphate dehydratase (MECDPDH4)
   2-C-methyl-D-erythritol 2,4-cyclodiphosphate + H+ + Ferredoxin (reduced form 4:2) -> 1-hydroxy-2-methyl-2-(E)-butenyl 4-diphosphate + H2O + Ferredoxin (oxidized form 4:2)  (cytosol)
   Genes: WP_064108900.1
2. Phosphopantothenate-cysteine ligase (PPNCL), EC 6.3.2.5
   D-4'-Phosphopantothenate + CTP + L-Cysteine -> N-((R)-4-Phosphopantothenoyl)-L-cysteine + CDP + H+ + Phosphate  (cytosol)
   Genes: WP_064109189.1

1 2 Propanediol Catabolism
1. Methylmalonate-semialdehyde dehydrogenase (propanol) (MMSAD2), EC 1.2.1.87
   CoA + NAD+ + Propanal <-> H+ + NADH + Propanoyl-CoA  (cytosol)

Sugar Metabolism
1. MOTS
   Maltoheptaose -> Maltooligosyltrehalose  (cytosol)
   Genes: WP_064110643.1
2. MOTH
   H2O + Maltooligosyltrehalose -> Maltopentaose + Trehalose  (cytosol)
   Genes: WP_064110642.1

Energy Metabolism
1. NAD:FAD oxidoreductase (NADFADOR)
   FADH2 + 2 NAD+ + Ferredoxin (reduced form 4:2) <-> FAD + 2 NADH + Ferredoxin (oxidized form 4:2)  (cytosol)

Nicotinate and nicotinamide metabolism
1. NAPRTase (NAPRT), EC 2.4.2.11
   H+ + Nicotinate + 5-Phospho-alpha-D-ribose 1-diphosphate -> Nicotinate D-ribonucleotide + Diphosphate  (cytosol)
   Genes: WP_064108597.1

Other
1. Ammomnium proton dissociation (NH3c)
   H+ + Ammonia <-> Ammonium  (cytosol)
   Genes: none (spontaneous)

Biomass and maintenance functions
1. Nucleoside-triphosphatase (ATP) (NTP1), EC 3.6.4.9
   ATP + H2O -> ADP + H+ + Phosphate  (cytosol)
   Genes: WP_064109919.1 or WP_064110128.1
2. ATP maintenance requirement (ATPM), EC 3.6.1.15, 3.6.1.3, 3.6.1.5
   ATP + H2O -> ADP + H+ + Phosphate  (cytosol)
   Genes: none (spontaneous)

Photorespiration/Glyoxylate Degredation
1. Oxalate decarboxylase (OXADC), EC 4.1.1.2
   H+ + Oxalate -> CO2 + Formate  (cytosol)
   Genes: WP_064111300.1

Aromatic Acid Breakdown
1. Phenylacetic acid transport via outer membrane porin (PACt1)
   Phenylacetic acid [extracellular space] <-> Phenylacetic acid [periplasm]
   Genes: WP_064110652.1

Gluconeogenesis
1. Pyruvate dehydrogenase (lipoamide) (PDHa), EC 1.2.4.1
   H+ + Pyruvate + Lipoamide -> CO2 + S-Acetyldihydrolipoamide  (cytosol)
   Genes: WP_064109631.1 and WP_064111574.1
2. Pyruvate dehydrogenase (dihydrolipoamide) reversible (PDHbr), EC 2.3.1.12
   CoA + S-Acetyldihydrolipoamide <-> Acetyl-CoA + Dihydrolipoamide  (cytosol)
   Genes: WP_064109630.1

Respiration
1. Polyphosphate kinase (PPK2r)
   ATP + Diphosphate -> ADP + Inorganic triphosphate  (cytosol)
   Genes: WP_064109669.1 or WP_064110733.1
2. Polyphosphate kinase (PPKr)
   ATP + Phosphate -> ADP + Diphosphate  (cytosol)
   Genes: WP_064110733.1

CoA Biosynthesis
1. 4'-Phosphopantothenate:L-cysteine ligase (PPNCL3), EC 6.3.2.5
   D-4'-Phosphopantothenate + ATP + L-Cysteine -> N-((R)-4-Phosphopantothenoyl)-L-cysteine + AMP + H+ + Diphosphate  (cytosol)
   Genes: WP_064109189.1

Cofactor Metabolism
1. SHCHCS
   Isochorismate + Succinic semialdehyde -> 2-Succinyl-6-hydroxy-2,4-cyclohexadiene-1-carboxylate + Pyruvate  (cytosol)

Oxidoreduction of electron transfer metabolites
1. Succinyl-coA reductase (NADPH) (SSCOARy), EC 1.2.1.76
   H+ + NADPH + Succinyl-CoA <-> CoA + NADP+ + Succinic semialdehyde  (cytosol)
   Genes: WP_064111084.1

Sulfur metabolism
1. Sulfite reductase (menaquinol) periplasmic (SULR2pp)
   3 Menaquinol 8 [cytosol] + 2 H+ [periplasm] + Sulfite [periplasm] -> 3 Menaquinone 8 [cytosol] + 3 H2O [periplasm] + Hydrogen sulfide [periplasm]
2. Thiosulfate Reductase (TSULR3e), EC 2.8.1.3
   2 Reduced glutathione + Thiosulfate <-> Oxidized glutathione + Hydrogen sulfide + Sulfite  (cytosol)

Lipopolysaccharide biosynthesis
1. DTDP-4-dehydrorhamnose reductase (TDPDRRr), EC 1.1.1.133
   DTDP-L-rhamnose + NADP+ <-> DTDP-4-dehydro-6-deoxy-L-mannose + H+ + NADPH  (cytosol)
   Genes: WP_064111146.1

Cofactor and Prosthetic Group Metabolism
1. Hydrogen peroxide reductase (thioredoxin) (THIORDXi), EC 1.11.1.16
   Hydrogen peroxide + Reduced thioredoxin -> 2 H2O + Oxidized thioredoxin  (cytosol)
   Genes: WP_064109534.1 or (WP_020076187.1 and WP_064111197.1) or (WP_064110163.1 and WP_064111197.1) or (WP_064111197.1 and WP_064111279.1)